Bacterial secretion system - Aquisalimonas sp. 2447
KEGG pathway nax03070
Organism: Aquisalimonas sp. 2447 (Prokaryotes > Bacteria > other Gammaproteobacteria > Aquisalimonas)
The steps and any description are KEGG's general ones. This genome's genes are matched to them by orthology.
Class: Environmental Information Processing > Membrane transport

[Genes]
  HC341_03330: TolC family protein [K12340]
  HC341_11910: TolC family outer membrane protein [K12340]
  HC341_13960: TolC family outer membrane protein [K12340]
  gspD (HC341_17035): type II secretion system secretin GspD [K02453]
  HC341_17030: hypothetical protein [K02452]
  gspF (HC341_17045): type II secretion system inner membrane protein GspF [K02455]
  gspG (HC341_17050): type II secretion system major pseudopilin GspG [K02456]
  HC341_10180: prepilin-type N-terminal cleavage/methylation domain-containing protein [K02457]
  gspH (HC341_17055): type II secretion system minor pseudopilin GspH [K02457]
  gspI (HC341_17060): type II secretion system minor pseudopilin GspI [K02458]
  gspJ (HC341_17065): type II secretion system minor pseudopilin GspJ [K02459]
  gspK (HC341_17070): type II secretion system minor pseudopilin GspK [K02460]
  gspL (HC341_17075): type II secretion system protein GspL [K02461]
  HC341_17080: type II secretion system protein M [K02462]
  gspE (HC341_17040): type II secretion system ATPase GspE [K02454; EC 7.4.2.8]
  secD (HC341_07670): protein translocase subunit SecD [K03072]
  secF (HC341_07675): protein translocase subunit SecF [K03074]
  secE (HC341_15145): preprotein translocase subunit SecE [K03073]
  secG (HC341_02910): preprotein translocase subunit SecG [K03075]
  secY (HC341_14980): preprotein translocase subunit SecY [K03076]
  yajC (HC341_07665): preprotein translocase subunit YajC [K03210]
  yidC (HC341_18705): membrane protein insertase YidC [K03217]
  secA (HC341_14330): preprotein translocase subunit SecA [K03070; EC 7.4.2.8]
  ftsY (HC341_17440): signal recognition particle-docking protein FtsY [K03110]
  secB (HC341_00090): protein-export chaperone SecB [K03071]
  ffh (HC341_14165): signal recognition particle protein [K03106; EC 3.6.5.4]
  tatA (HC341_00425): twin-arginine translocase TatA/TatE family subunit [K03116]
  tatB (HC341_00430): twin-arginine translocase subunit TatB [K03117]
  tatC (HC341_00435): twin-arginine translocase subunit TatC [K03118]
  tssI (HC341_16970): type VI secretion system tip protein VgrG [K11904]
  HC341_12415: type VI secretion system tube protein Hcp [K11903]
  HC341_12605: type VI secretion system tube protein Hcp [K11903]
  HC341_15675: type VI secretion system tube protein Hcp [K11903]
  HC341_16570: type VI secretion system tube protein Hcp [K11903]
  tssJ (HC341_11700): type VI secretion system lipoprotein TssJ [K11906]
  tssM (HC341_11680): type VI secretion system membrane subunit TssM [K11891]
  HC341_11690: hypothetical protein [K11892]
  tssH (HC341_12610): type VI secretion system ATPase TssH [K11907]
